# Cellular respiration > oxidative phosphorylation > NADH dehydrogenase complex > module P (proton translocation)

Organism: Physcomitrium patens
Source: MapMan bin assignment (PLAZA 5.0)

Cellular respiration > oxidative phosphorylation > NADH dehydrogenase complex > module P (proton translocation) > component ND3/NQO7 (1):
- Pp3c21_8460

Cellular respiration > oxidative phosphorylation > NADH dehydrogenase complex > module P (proton translocation) > component ND6/NQO10 (1):
Pp3c12_12240

Identifier: 2.4.1.3
Parent bin: Cellular respiration > oxidative phosphorylation > NADH dehydrogenase complex
Child terms with annotated genes: Cellular respiration > oxidative phosphorylation > NADH dehydrogenase complex > module P (proton translocation) > component ND3/NQO7 (1); Cellular respiration > oxidative phosphorylation > NADH dehydrogenase complex > module P (proton translocation) > component ND6/NQO10 (1)
